TNFRSF14
Organism: Canis lupus familiaris

Receptors in cell-cell communication lists:
BTLA: listed by ConnectomeDB2025; inferred from the human pair; PMID 15568026, 15647361, 34709351
CD160: listed by ConnectomeDB2025; inferred from the human pair; PMID 18193050, 34709351